MapMan bin: Protein homeostasis > proteolysis > metallopeptidase activities
Species: Punica granatum
Database: MapMan bin assignment (PLAZA 5.0)
Identifier: 19.4.5
Parent bin: Protein homeostasis > proteolysis
Child terms with annotated genes: Protein homeostasis > proteolysis > metallopeptidase activities > M3-class metalloprotease (3); Protein homeostasis > proteolysis > metallopeptidase activities > M8-class metalloprotease (Leishmanolysin) (1); Protein homeostasis > proteolysis > metallopeptidase activities > M10-class metalloprotease (Matrixin) (13); Protein homeostasis > proteolysis > metallopeptidase activities > M16 families (6); Protein homeostasis > proteolysis > metallopeptidase activities > M48 families (3); Protein homeostasis > proteolysis > metallopeptidase activities > aminopeptidase activities (20); Protein homeostasis > proteolysis > metallopeptidase activities > carboxypeptidase activities (6); Protein homeostasis > proteolysis > metallopeptidase activities > FtsH endopeptidase activities (9)

Protein homeostasis > proteolysis > metallopeptidase activities > M3-class metalloprotease (3):
PGR031G2110, PGR102G3374, PGR142G1204

Protein homeostasis > proteolysis > metallopeptidase activities > M8-class metalloprotease (Leishmanolysin) (1):
- PGR031G2694

Protein homeostasis > proteolysis > metallopeptidase activities > M10-class metalloprotease (Matrixin) (13):
PGR004G1675 PGR031G1906 PGR042G0855 PGR042G2857 PGR042G3184 PGR044G1730 PGR044G2097 PGR044G2211 PGR044G2677 PGR083G2756 PGR119G0490 PGR142G2117 PGR142G3209

Protein homeostasis > proteolysis > metallopeptidase activities > M16 families (6):
PGR004G1628, PGR004G1973, PGR004G1988, PGR004G2267, PGR102G0317, PGR102G2758

Protein homeostasis > proteolysis > metallopeptidase activities > M48 families (3):
- PGR042G0858
- PGR042G1058
- PGR142G0641

Protein homeostasis > proteolysis > metallopeptidase activities > aminopeptidase activities (20):
- PGR142G0019
- PGR142G1989
- PGR044G1463
- PGR102G0617
- PGR102G0374
- PGR042G1967
- PGR102G0751
- PGR142G3818
- PGR044G2316
- PGR044G2139
- PGR102G2211
- PGR042G1031
- PGR083G1818
- PGR102G2793
- PGR031G1651
- PGR031G0275
- PGR044G0365
- PGR142G2153
- PGR044G0384
- PGR119G0921

Protein homeostasis > proteolysis > metallopeptidase activities > carboxypeptidase activities (6):
PGR044G0568, PGR083G1107, PGR102G0186, PGR102G0653, PGR142G2179, PGR142G3054

Protein homeostasis > proteolysis > metallopeptidase activities > FtsH endopeptidase activities (9):
PGR042G2481, PGR102G0952, PGR102G1950, PGR083G1179, PGR031G3779, PGR042G2979, PGR083G0086, PGR031G3719, PGR119G1487
